# Ascorbate and aldarate metabolism - Brachybacterium huguangmaarense
KEGG pathway bhq00053
Organism: Brachybacterium huguangmaarense (Prokaryotes > Bacteria > Actinomycetota > Brachybacterium)
Genes are placed on KEGG's reference pathway by orthology. The organism may not use every step.
Class: Metabolism > Carbohydrate metabolism

## Reactions
UDP-glucose => UDP-glucuronate. UDP-glucose + H2O + 2 NAD+ <=> UDP-glucuronate + 2 NADH + 2 H+ (R00286, EC 1.1.1.22). Catalysed by UDPglucose 6-dehydrogenase: BRM3_05760.
Ascorbate => L-Ascorbate 6-phosphate. Protein N(pi)-phospho-L-histidine + Ascorbate <=> Protein histidine + L-Ascorbate 6-phosphate (R07671, EC 2.7.1.194). Catalysed by ascorbate PTS system EIIA or EIIAB component: BRM3_04815; ascorbate PTS system EIIC component: BRM3_04810.
L-Galactose => L-Galactono-1,4-lactone. L-Galactose + NAD+ <=> L-Galactono-1,4-lactone + NADH + H+ (R07675, EC 1.1.1.122). Catalysed by D-threo-aldose 1-dehydrogenase: BRM3_13785.
D-Glucuronolactone <=> D-Glucarate. D-Glucuronolactone + NAD+ + 2 H2O <=> D-Glucarate + NADH + H+ (R02957, EC 1.2.1.3). Catalysed by aldehyde dehydrogenase (NAD+): BRM3_03150.
2,5-Dioxopentanoate <=> 2-Oxoglutarate. 2,5-Dioxopentanoate + NADP+ + H2O <=> 2-Oxoglutarate + NADPH + H+ (R00264, EC 1.2.1.3). Catalysed by aldehyde dehydrogenase (NAD+): BRM3_03150.
D-Galacturonate => D-Galactaro-1,5-lactone. D-Galacturonate + NAD+ <=> D-Galactaro-1,5-lactone + NADH + H+ (R10841, EC 1.1.1.203). Catalysed by uronate dehydrogenase: BRM3_09545.
